AGORA2 Gordonibacter pamelaeae ERR2221387: Nucleotide interconversion
Organism: Gordonibacter pamelaeae ERR2221387
39 reactions and 19 genes.
Reactions are grouped by the subsystem they have in other AGORA2 strains.

reaction | equation | compartment | EC | gene rule | PMID
ADK1: Adenylate Kinase | AMP + ATP <-> 2 ADP | cytoplasm | 2.7.4.3 | ERR2221387.contigs.RAST.CDS.3425 | -
ADSS: Adenylosuccinate Synthase | L-aspartate + GTP + IMP -> N6-(1,2-Dicarboxyethyl)-AMP + GDP + 2 proton + hydrogenphosphate | cytoplasm | 6.3.4.4 | ERR2221387.contigs.RAST.CDS.2802 | -
BPNT: 3, 5-Bisphosphate Nucleotidase | Water + adenosine 3,5-bismonophosphate(4-) -> AMP + hydrogenphosphate | cytoplasm | 3.1.3.7, 3.1.3.97 | - | -
CYTK1: Cytidylate Kinase (CMP) | ATP + CMP <-> ADP + CDP | cytoplasm | 2.7.4.14, 2.7.4.25 | ERR2221387.contigs.RAST.CDS.38 | -
NDPK3: Nucleoside-Diphosphate Kinase (ATP:CDP) | ATP + CDP <-> ADP + CTP | cytoplasm | 2.7.4.6 | ERR2221387.contigs.RAST.CDS.1045 | -
RNTR3: ribonucleoside-triphosphate reductase (CTP) | CTP + Reduced thioredoxin -> dCTP + Water + Oxidized thioredoxin | cytoplasm | 1.17.4.2 | ERR2221387.contigs.RAST.CDS.2301 or ERR2221387.contigs.RAST.CDS.418 or ERR2221387.contigs.RAST.CDS.2483 | -
NDPK7: Nucleoside-Diphosphate Kinase (ATP:dCDP) | ATP + dCDP <-> ADP + dCTP | cytoplasm | 2.7.4.6 | ERR2221387.contigs.RAST.CDS.1045 | -
CYTK2: Cytidylate Kinase (dCMP) | ATP + dCMP <-> ADP + dCDP | cytoplasm | 2.7.4.13, 2.7.4.14, 2.7.4.25 | ERR2221387.contigs.RAST.CDS.38 | -
DGK1: Deoxyguanylate Kinase (dGMP:ATP) | ATP + dGMP <-> ADP + dGDP | cytoplasm | 2.7.4.12, 2.7.4.13, 2.7.4.8 | ERR2221387.contigs.RAST.CDS.2110 | -
NDPK5: Nucleoside-Diphosphate Kinase (ATP:dGDP) | ATP + dGDP <-> ADP + dGTP | cytoplasm | 2.7.4.6 | ERR2221387.contigs.RAST.CDS.1045 | -
NTPTP1: Nucleoside triphosphate tripolyhydrolase | dGTP + Water -> Deoxyguanosine + triphosphate(5-) | cytoplasm | 3.1.5.1 | ERR2221387.contigs.RAST.CDS.1258 or ERR2221387.contigs.RAST.CDS.2013 | -
ADK2: adenylate kinase (Inorganic triphosphate) | AMP + triphosphate(5-) <-> ADP + Diphosphate | cytoplasm | 2.7.4.3 | ERR2221387.contigs.RAST.CDS.3425 | -
DTMPK: DTMP Kinase | ATP + dTMP -> ADP + dTDP | cytoplasm | 2.7.4.12, 2.7.4.13, 2.7.4.9 | ERR2221387.contigs.RAST.CDS.3180 | -
NDPK4: Nucleoside-Diphosphate Kinase (ATP:dTDP) | ATP + dTDP <-> ADP + dTTP | cytoplasm | 2.7.4.6 | ERR2221387.contigs.RAST.CDS.1045 | -
DURIPP: Deoxyuridine Phosphorylase | Deoxyuridine + hydrogenphosphate <-> 2-Deoxy-D-ribose 1-phosphate + uracil | cytoplasm | 2.4.2.1, 2.4.2.2, 2.4.2.3, 2.4.2.4 | ERR2221387.contigs.RAST.CDS.1946 | -
IMPD: IMP Dehydrogenase | Water + IMP + Nicotinamide adenine dinucleotide -> proton + Nicotinamide adenine dinucleotide - reduced + Xanthosine 5-phosphate | cytoplasm | 1.1.1.205 | ERR2221387.contigs.RAST.CDS.3010 | -
GMPS2: GMP Synthase | ATP + L-glutamine + Water + Xanthosine 5-phosphate -> AMP + L-glutamate + GMP + 2 proton + Diphosphate | cytoplasm | 6.3.5.2 | ERR2221387.contigs.RAST.CDS.3091 or ERR2221387.contigs.RAST.CDS.1719 or ERR2221387.contigs.RAST.CDS.892 or ERR2221387.contigs.RAST.CDS.1586 | -
GK1: Guanylate Kinase (GMP:ATP) | ATP + GMP <-> ADP + GDP | cytoplasm | 2.7.4.8 | ERR2221387.contigs.RAST.CDS.2110 | -
GK2: guanylate kinase (GMPdATP) | dATP + GMP <-> dADP + GDP | cytoplasm | 2.7.4.8 | ERR2221387.contigs.RAST.CDS.2110 | -
NDPK8: Nucleoside-Diphosphate Kinase (ATP:dADP) | ATP + dADP <-> ADP + dATP | cytoplasm | 2.7.4.6 | ERR2221387.contigs.RAST.CDS.1045 | -
r0345: ATP:AMP Phosphotransferase Ec:2.7.4.11 | ATP + dAMP(2-) <-> ADP + dADP | cytoplasm | 2.7.4.11 | ERR2221387.contigs.RAST.CDS.3425 | -
NTD9: 5-Nucleotidase (GMP) | GMP + Water -> Guanosine + hydrogenphosphate | cytoplasm | 3.1.3.5 | ERR2221387.contigs.RAST.CDS.559 | -
NTD10: 5-Nucleotidase (XMP) | Water + Xanthosine 5-phosphate -> hydrogenphosphate + xanthosine | cytoplasm | 3.1.3.5 | ERR2221387.contigs.RAST.CDS.559 | -
PUNP7: Purine-Nucleoside Phosphorylase (Xanthosine) | hydrogenphosphate + xanthosine <-> alpha-D-Ribose 1-phosphate + Xanthine | cytoplasm | 2.4.2.-, 2.4.2.1 | ERR2221387.contigs.RAST.CDS.1946 | -
PUNP1: Purine-Nucleoside Phosphorylase (Adenosine) | Adenosine + hydrogenphosphate <-> Adenine + alpha-D-Ribose 1-phosphate | cytoplasm | 2.4.2.1 | ERR2221387.contigs.RAST.CDS.1946 | -
NDPK1: Nucleoside-Diphosphate Kinase (ATP:GDP) | ATP + GDP <-> ADP + GTP | cytoplasm | 2.7.4.6 | ERR2221387.contigs.RAST.CDS.1045 | -
NDPK2: Nucleoside-Diphosphate Kinase (ATP:UDP) | ATP + UDP <-> ADP + UTP | cytoplasm | 2.7.4.6 | ERR2221387.contigs.RAST.CDS.1045 | -
CTPS1: CTP Synthase (NH3) | ATP + Ammonium + UTP -> ADP + CTP + 2 proton + hydrogenphosphate | cytoplasm | 6.3.4.2 | ERR2221387.contigs.RAST.CDS.1968 | -
RNTR4: ribonucleoside-triphosphate reductase (UTP) | Reduced thioredoxin + UTP -> dUTP + Water + Oxidized thioredoxin | cytoplasm | 1.17.4.2 | ERR2221387.contigs.RAST.CDS.2483 or ERR2221387.contigs.RAST.CDS.418 or ERR2221387.contigs.RAST.CDS.2301 | -
NDPK6: Nucleoside-Diphosphate Kinase (ATP:dUDP) | ATP + dUDP <-> ADP + dUTP | cytoplasm | 2.7.4.6 | ERR2221387.contigs.RAST.CDS.1045 | -
NTD6: 5-Nucleotidase (dAMP) | dAMP(2-) + Water -> 2-deoxyadenosine + hydrogenphosphate | cytoplasm | 3.1.3.5, 3.1.3.89 | ERR2221387.contigs.RAST.CDS.559 | -
NTD7: 5-Nucleotidase (AMP) | AMP + Water -> Adenosine + hydrogenphosphate | cytoplasm | 3.1.3.5 | ERR2221387.contigs.RAST.CDS.559 | -
ADNK1: Adenosine Kinase | Adenosine + ATP -> ADP + AMP + proton | cytoplasm | 2.7.1.20, 2.7.1.74 | - | -
NTD8: 5-Nucleotidase (dGMP) | dGMP + Water -> Deoxyguanosine + hydrogenphosphate | cytoplasm | 3.1.3.5, 3.1.3.89 | ERR2221387.contigs.RAST.CDS.559 | -
RNTR1: ribonucleoside-triphosphate reductase (ATP) | ATP + Reduced thioredoxin -> dATP + Water + Oxidized thioredoxin | cytoplasm | 1.17.4.2 | ERR2221387.contigs.RAST.CDS.2301 or ERR2221387.contigs.RAST.CDS.2483 or ERR2221387.contigs.RAST.CDS.418 | -
RNTR2: ribonucleoside-triphosphate reductase (GTP) | GTP + Reduced thioredoxin -> dGTP + Water + Oxidized thioredoxin | cytoplasm | 1.17.4.2 | ERR2221387.contigs.RAST.CDS.418 or ERR2221387.contigs.RAST.CDS.2483 or ERR2221387.contigs.RAST.CDS.2301 | -
UMPK: UMP Kinase | ATP + UMP <-> ADP + UDP | cytoplasm | 2.7.4.14, 2.7.4.22, 2.7.4.4 | - | -
CYTDK3: ITPcytidine 5-phosphotransferase | Cytidine + ITP(3-) -> CMP + proton + IDP(3-) | cytoplasm | 2.7.4.14 | ERR2221387.contigs.RAST.CDS.38 | -
NDPK9: Nucleoside-Diphosphate Kinase (ATP:IDP) | ATP + IDP(3-) <-> ADP + ITP(3-) | cytoplasm | 2.7.4.6 | ERR2221387.contigs.RAST.CDS.1045 | -